Organism: Vanilla planifolia
Source: MapMan bin assignment (PLAZA 5.0)

Genes assigned to this bin (3):
- HPP92_018417
- HPP92_017191
- HPP92_010634

MapMan bin: Phytohormone action > signalling peptides > NCRP (non-cysteine-rich-peptide) category > CIF-peptide activity > CIF-precursor polypeptide
Identifier: 11.10.1.4.2
Parent bin: Phytohormone action > signalling peptides > NCRP (non-cysteine-rich-peptide) category > CIF-peptide activity
